Axon guidance - Neomonachus schauinslandi (Hawaiian monk seal)
KEGG pathway nsu04360
Organism: Neomonachus schauinslandi (Hawaiian monk seal) (Eukaryotes > Animals > Mammals > Carnivora)
The steps and any description are KEGG's general ones. This genome's genes are matched to them by orthology.
Class: Organismal Systems > Development and regeneration

Interactions and regulation (reference wiring, genes placed by orthology):
- NTNG1 binds LRRC4C.
- NTN1 activates DCC and the complex of DCC + UNC5C group (UNC5C, UNC5D, UNC5A, UNC5B).
- DCC activates PLCG1/PLCG2.
- DCC activates PTK2 by phosphorylation.
- DCC binds NCK1/110585770 [NCK1].
- NCK1/110585770 [NCK1] binds PAK1 group (PAK1, PAK2, PAK3, PAK4, PAK5, PAK6).
- PTK2 activates FYN and SRC.
- SRC activates RAC1 group (RAC1, RAC2, RAC3, 110572663 [RAC1]) and CDC42/110577050 [CDC42]/123325993 [CDC42].
- CDC42/110577050 [CDC42]/123325993 [CDC42] activates PAK1 group and ABLIM2/ABLIM1/ABLIM3.
- RAC1 group activates PAK1 group and ABLIM2/ABLIM1/ABLIM3.
- FYN activates RAC1 group and CDC42/110577050 [CDC42]/123325993 [CDC42].
- FYN inhibits RHOA/110571294 [RHOA].
- RHOA/110571294 [RHOA] activates ROCK1/ROCK2.
- PLCG1/PLCG2 indirectly activates Calcium cation.
- Calcium cation activates PPP3CA group (PPP3CA, PPP3CC, PPP3CB, PPP3R2, PPP3R1).
- PPP3CA group activates NFATC2/NFATC3/NFATC4 by dephosphorylation.
- NTNG2 binds LRRC4.
- RGMA activates NEO1.
- NEO1 activates PTK2.
- NEO1 binds ARHGEF12.
- PTK2 indirectly activates RHOA/110571294 [RHOA].
- ROCK1/ROCK2 activates MYL5 group (MYL5, MYL9, 110572597 [MYL12], 110576827 [MYL12], 110576828 [MYL12], 110587287 [MYL12]) by phosphorylation.
- PTK2 activates DCC and UNC5C group by phosphorylation.
- UNC5C group binds PTPN11/110575329 [PTPN11].
- SRC activates DCC and UNC5C group by phosphorylation.
- EFNA1 group (EFNA1, EFNA3, EFNA4, EFNA5, EFNA2) activates RASA1, FYN and EPHA1 group (EPHA1, EPHA2, EPHA3, EPHA4, EPHA5, EPHA6, EPHA7, EPHA8).
- EPHA1 group activates ABL1, RASA1 and NGEF.
- NGEF activates RHOA/110571294 [RHOA].
- NGEF inhibits RAC1 group and CDC42/110577050 [CDC42]/123325993 [CDC42].
- RASA1 inhibits HRAS group (HRAS, KRAS, NRAS, 123323805 [HRAS]).
- HRAS group indirectly activates MAPK1/MAPK3.
- ABL1 activates ENAH.
- EFNB1/EFNB3/EFNB2 activates NCK2 and EPHB1 group (EPHB1, EPHB2, EPHB3, EPHB4, EPHB6).
- EFNB1/EFNB3/EFNB2 binds RGS3.
- RGS3 inhibits GNAI2/GNAI1/GNAI3.
- NCK2 activates PTK2.
- EPHB1 group activates ABL1, RASA1 and NGEF.
- CXCL12 activates CXCR4.
- CXCR4 activates GNAI2/GNAI1/GNAI3.
- SLIT1 activates ROBO2 and ROBO1.
- ROBO1 activates SRGAP1/SRGAP2/SRGAP3 and the complex of NCK2 + PAK1 group.
- The complex of NCK2 + PAK1 group activates RAC1 group.
- SRGAP1/SRGAP2/SRGAP3 inhibits CDC42/110577050 [CDC42]/123325993 [CDC42].
- ROBO2 activates SRGAP1/SRGAP2/SRGAP3 and the complex of NCK2 + PAK1 group.
- SLIT2 activates ROBO2 and ROBO1.
- ROBO3 inhibits ROBO1.
- ABL1 activates ENAH, ROBO2 and ROBO1 by phosphorylation.
- PAK1 group binds NCK2.
- SEMA3F group (SEMA3F, SEMA3B, SEMA3C, SEMA3E, SEMA3D, SEMA3A, SEMA3G) activates NRP1.
- 110584364 [L1CAM] activates NRP1.
- FES activates PLXNA2 group (PLXNA2, PLXNA3, PLXNA4, PLXNA1) and DPYSL2 by phosphorylation.
- PLXNA2 group activates RAC1 group.
- PLXNA2 group binds RND1 and NRP1.
- PAK1 group activates LIMK1/LIMK2 by phosphorylation.
- LIMK1/LIMK2 inhibits CFL1/CFL2 by phosphorylation.
- RND1 inhibits RHOA/110571294 [RHOA].
- FYN activates PLXNA2 group and CDK5 by phosphorylation.
- CDK5 activates DPYSL2 by phosphorylation.
- RHOD inhibits RND1.
- RHOD binds PLXNA2 group.
- GSK3B activates DPYSL2 by phosphorylation.
- SEMA4B group (SEMA4B, SEMA4A, SEMA4D, SEMA4F, SEMA4G, SEMA4C) activates PLXNB1/PLXNB3/PLXNB2.
- PLXNB1/PLXNB3/PLXNB2 inhibits RAC1 group and RRAS.
- PLXNB1/PLXNB3/PLXNB2 binds MET, RND1 and ARHGEF12.
- RRAS activates RHOA/110571294 [RHOA].
- RHOA/110571294 [RHOA] indirectly activates RAF1.
- ARHGEF12 activates RHOA/110571294 [RHOA].
- RND1 activates RHOA/110571294 [RHOA].
- SEMA7A activates PLXNC1 and ITGB1.
- ITGB1 indirectly activates PTK2.
- PTK2 indirectly activates MAPK1/MAPK3.
- SHH activates PTCH1 and BOC.
- PTCH1 activates SMO.
- SMO activates PRKCA.
- SMO indirectly activates Calcium cation.
- Calcium cation activates PRKCA.
- PRKCA activates ILK by phosphorylation.
- BOC activates SMO.
- SMO indirectly activates FYN/SRC by phosphorylation.
- WNT5B/WNT5A activates FZD3 and RYK.
- RYK indirectly activates Calcium cation.
- Calcium cation activates CAMK2D group (CAMK2D, CAMK2A, CAMK2G, CAMK2B).
- FZD3 indirectly activates Calcium cation.
- WNT4 activates FZD3.
- FZD3 indirectly activates PIK3CB group (PIK3CB, PIK3CD, PIK3CA, PIK3R2, PIK3R1, 110575009 [PIK3R1_2_3]).
- PIK3CB group indirectly activates PDPK1.
- PDPK1 indirectly activates the complex of PRKCZ + PARD6B/PARD6G/PARD6A + PARD3.
- The complex of PRKCZ + PARD6B/PARD6G/PARD6A + PARD3 inhibits GSK3B by phosphorylation.
- The complex of BMP7 + GDF7 activates the complex of BMPR1B + BMPR2.
- The complex of BMPR1B + BMPR2 activates LIMK1.
- LIMK1 inhibits CFL1/CFL2 by phosphorylation.
- TRPC1 group (TRPC1, TRPC3, TRPC4, TRPC5, TRPC6) activates BMPR2.
- PPP3CA group activates SSH3/SSH1/110593176 [SSH].
- SSH3/SSH1/110593176 [SSH] activates CFL1/CFL2 by dephosphorylation.
- PARD3 binds the complex of PRKCZ + PARD6B/PARD6G/PARD6A.

Genes:
- WNT4 (110575377): protein Wnt-4 [K00408]
- WNT5B (110580933): protein Wnt-5b [K00444]
- WNT5A (110584850): protein Wnt-5a isoform X1 [K00444]
- PIK3CB (110570825): phosphatidylinositol 4,5-bisphosphate 3-kinase catalytic subunit beta isoform [K00922; EC 2.7.1.153]
- PIK3CD (110575119): phosphatidylinositol 4,5-bisphosphate 3-kinase catalytic subunit delta isoform isoform X1 [K00922; EC 2.7.1.153]
- PIK3CA (110582352): phosphatidylinositol 4,5-bisphosphate 3-kinase catalytic subunit alpha isoform [K00922; EC 2.7.1.153]
- PLCG1 (110579324): LOW QUALITY PROTEIN: 1-phosphatidylinositol 4,5-bisphosphate phosphodiesterase gamma-1 [K01116; EC 3.1.4.11]
- CDK5 (110582988): cyclin-dependent-like kinase 5 isoform X1 [K02090; EC 2.7.11.22]
- FZD3 (110588518): frizzled-3 [K02329]
- PIK3R2 (110574558): phosphatidylinositol 3-kinase regulatory subunit beta isoform X1 [K02649]
- 110575009: phosphoinositide-3-kinase regulatory subunit alpha/beta/delta [K02649]
- PIK3R1 (110591287): phosphatidylinositol 3-kinase regulatory subunit alpha isoform X1 [K02649]
- PRKCA (110570410): protein kinase C alpha type [K02677; EC 2.7.11.13]
- HRAS (110582206): GTPase HRas isoform X1 [K02833]
- 123323805: GTPase HRas-like [K02833]
- GSK3B (110582720): glycogen synthase kinase-3 beta isoform X1 [K03083; EC 2.7.11.26]
- CXCR4 (110585658): C-X-C chemokine receptor type 4 isoform X1 [K04189]
- PARD3 (110576796): partitioning defective 3 homolog isoform X1 [K04237]
- PPP3CA (110572137): serine/threonine-protein phosphatase 2B catalytic subunit alpha isoform isoform X1 [K04348; EC 3.1.3.16]
- PPP3CC (110588665): serine/threonine-protein phosphatase 2B catalytic subunit gamma isoform isoform X1 [K04348; EC 3.1.3.16]
- PPP3CB (110589703): serine/threonine-protein phosphatase 2B catalytic subunit beta isoform isoform X1 [K04348; EC 3.1.3.16]
- RASA1 (110590962): LOW QUALITY PROTEIN: ras GTPase-activating protein 1 [K04352]
- RAF1 (110584928): RAF proto-oncogene serine/threonine-protein kinase isoform X2 [K04366; EC 2.7.11.1]
- MAPK1 (110578336): mitogen-activated protein kinase 1 isoform X1 [K04371; EC 2.7.11.24]
- MAPK3 (110589825): mitogen-activated protein kinase 3 [K04371; EC 2.7.11.24]
- RAC1 (110571993): ras-related C3 botulinum toxin substrate 1 isoform X1 [K04392]
- 110572663: LOW QUALITY PROTEIN: ras-related C3 botulinum toxin substrate 1-like [K04392]
- CDC42 (110575167): cell division control protein 42 homolog isoform X1 [K04393]
- 110577050: cell division control protein 42 homolog [K04393]
- 123325993: cell division control protein 42 homolog [K04393]
- PAK1 (110593463): serine/threonine-protein kinase PAK 1 [K04409; EC 2.7.11.1]
- PAK2 (110582355): serine/threonine-protein kinase PAK 2 [K04410; EC 2.7.11.1]
- 110571294: LOW QUALITY PROTEIN: transforming protein RhoA-like [K04513]
- RHOA (110577553): transforming protein RhoA [K04513]
- ROCK1 (110576837): rho-associated protein kinase 1 [K04514; EC 2.7.11.39]
- CAMK2D (110575536): calcium/calmodulin-dependent protein kinase type II subunit delta isoform X4 [K04515; EC 2.7.11.17]
- CAMK2A (110586778): calcium/calmodulin-dependent protein kinase type II subunit alpha [K04515; EC 2.7.11.17]
- CAMK2G (110589302): calcium/calmodulin-dependent protein kinase type II subunit gamma isoform X1 [K04515; EC 2.7.11.17]
- CAMK2B (110592665): calcium/calmodulin-dependent protein kinase type II subunit beta [K04515; EC 2.7.11.17]
- GNAI2 (110577535): guanine nucleotide-binding protein G(i) subunit alpha-2 [K04630]
- GNAI1 (110579950): guanine nucleotide-binding protein G(i) subunit alpha-1 isoform X1 [K04630]
- GNAI3 (110580654): guanine nucleotide-binding protein G(i) subunit alpha-3 [K04630]
- BMPR2 (110592042): bone morphogenetic protein receptor type-2 [K04671; EC 2.7.11.30]
- TRPC1 (110570689): short transient receptor potential channel 1 isoform X1 [K04964]
- TRPC3 (110573038): short transient receptor potential channel 3 isoform X1 [K04966]
- TRPC4 (110570313): short transient receptor potential channel 4 [K04967]
- TRPC5 (110576395): short transient receptor potential channel 5 [K04968]
- TRPC6 (110582062): short transient receptor potential channel 6 [K04969]
- MET (110588887): hepatocyte growth factor receptor [K05099; EC 2.7.10.1]
- EPHA1 (110582872): ephrin type-A receptor 1 isoform X1 [K05102; EC 2.7.10.1]
- EPHA2 (110575141): ephrin type-A receptor 2 [K05103; EC 2.7.10.1]
- EPHA3 (110579741): ephrin type-A receptor 3 isoform X1 [K05104; EC 2.7.10.1]
- EPHA4 (110592282): ephrin type-A receptor 4 isoform X1 [K05105; EC 2.7.10.1]
- EPHA5 (110591331): LOW QUALITY PROTEIN: ephrin type-A receptor 5 [K05106; EC 2.7.10.1]
- EPHA6 (110578426): ephrin type-A receptor 6 [K05107; EC 2.7.10.1]
- EPHA7 (110583055): ephrin type-A receptor 7 isoform X1 [K05108; EC 2.7.10.1]
- EPHA8 (110575378): ephrin type-A receptor 8 [K05109; EC 2.7.10.1]
- EPHB1 (110570644): ephrin type-B receptor 1 [K05110; EC 2.7.10.1]
- EPHB2 (110574744): ephrin type-B receptor 2 [K05111; EC 2.7.10.1]
- EPHB3 (110582709): ephrin type-B receptor 3 [K05112; EC 2.7.10.1]
- EPHB4 (110571962): ephrin type-B receptor 4 [K05113; EC 2.7.10.1]
- EPHB6 (110582914): ephrin type-B receptor 6 isoform X2 [K05114; EC 2.7.10.1]
- RYK (110570647): tyrosine-protein kinase RYK [K05128; EC 2.7.10.1]
- EFNA1 (110573487): ephrin-A1 isoform X1 [K05462]
- EFNA3 (110573566): LOW QUALITY PROTEIN: ephrin-A3 [K05462]
- EFNA4 (110573567): ephrin-A4 isoform X1 [K05462]
- EFNA5 (110590694): ephrin-A5 isoform X1 [K05462]
- EFNA2 (110594092): ephrin-A2 [K05462]
- EFNB1 (110571915): ephrin-B1 isoform X1 [K05463]
- EFNB3 (110584637): ephrin-B3 [K05463]
- EFNB2 (110585810): LOW QUALITY PROTEIN: ephrin-B2 [K05463]
- FYN (110583670): tyrosine-protein kinase Fyn isoform X1 [K05703; EC 2.7.10.2]
- SRC (110579592): proto-oncogene tyrosine-protein kinase Src [K05704; EC 2.7.10.2]
- ITGB1 (110576795): integrin beta-1 isoform X2 [K05719]
- PTK2 (110579255): focal adhesion kinase 1 isoform X6 [K05725; EC 2.7.10.2]
- PAK3 (110577274): serine/threonine-protein kinase PAK 3 [K05733; EC 2.7.11.1]
- PAK4 (110590081): serine/threonine-protein kinase PAK 4 isoform X1 [K05734; EC 2.7.11.1]
- PAK6 (110585240): serine/threonine-protein kinase PAK 6 [K05735; EC 2.7.11.1]
- PAK5 (110579436): serine/threonine-protein kinase PAK 5 [K05736; EC 2.7.11.1]
- LIMK1 (110589798): LIM domain kinase 1 [K05743; EC 2.7.11.1]
- LIMK2 (110592506): LIM domain kinase 2 isoform X3 [K05744; EC 2.7.11.1]
- ENAH (110571381): enabled [K05746]
- CFL1 (110575993): cofilin-1 isoform X3 [K05765]
- CFL2 (110585208): cofilin-2 [K05765]
- SSH3 (110576031): protein phosphatase Slingshot homolog 3 isoform X1 [K05766; EC 3.1.3.16, 3.1.3.48]
- SSH1 (110592432): protein phosphatase Slingshot homolog 1 [K05766; EC 3.1.3.16, 3.1.3.48]
- 110593176: protein phosphatase Slingshot homolog 2-like [K05766; EC 3.1.3.16, 3.1.3.48]
- PLCG2 (110593864): 1-phosphatidylinositol 4,5-bisphosphate phosphodiesterase gamma-2 [K05859; EC 3.1.4.11]
- PARD6B (110576714): partitioning defective 6 homolog beta [K06093]
- PARD6G (110576914): partitioning defective 6 homolog gamma [K06093]
- PARD6A (110592594): partitioning defective 6 homolog alpha isoform X1 [K06093]
- PTCH1 (110569938): patched 1 [K06225]
- SMO (110588924): smoothened homolog isoform X1 [K06226]
- PPP3R2 (110581497): calcineurin subunit B type 2 [K06268]
- PPP3R1 (110588763): calcineurin subunit B type 1 [K06268]
- ILK (110576525): integrin-linked protein kinase isoform X1 [K06272; EC 2.7.11.1]
- PDPK1 (110587808): 3-phosphoinositide-dependent protein kinase 1 [K06276; EC 2.7.11.1]
- SEMA4B (110572384): semaphorin-4B [K06521]
- SEMA4A (110573374): semaphorin-4A [K06521]
- SEMA4D (110584345): semaphorin-4D [K06521]
- SEMA4F (110588733): LOW QUALITY PROTEIN: semaphorin-4F [K06521]
- SEMA4G (110589674): semaphorin-4G [K06521]
- SEMA4C (110590369): semaphorin-4C [K06521]
- SEMA7A (110583879): semaphorin-7A isoform X1 [K06529]
- 110584364: neural cell adhesion molecule L1 [K06550]
- PLXNC1 (110578013): plexin-C1 [K06572]
- ABL1 (110581439): tyrosine-protein kinase ABL1 isoform X2 [K06619; EC 2.7.10.2]
- NRP1 (110576813): LOW QUALITY PROTEIN: neuropilin-1 [K06724]
- ROBO1 (110571184): roundabout, axon guidance receptor 1 [K06753]
- ROBO2 (110571183): roundabout homolog 2 isoform X1 [K06754]
- ROBO3 (110586079): roundabout, axon guidance receptor 3 [K06755]
- DCC (110576980): deleted in colorectal carcinoma [K06765]
- NEO1 (110583727): neogenin [K06766]
- PLXNA2 (110573899): plexin A [K06820]
- PLXNA3 (110578784): plexin A [K06820]
- PLXNA4 (110582759): plexin A [K06820]
- PLXNA1 (110584770): plexin A [K06820]
- PLXNB1 (110577576): plexin B [K06821]
- PLXNB3 (110577639): plexin B [K06821]
- PLXNB2 (110578261): plexin B [K06821]
- SLIT1 (110589282): slit 1 [K06838]
- SLIT2 (110571298): slit 2 [K06839]
- SEMA3F (110577536): semaphorin 3 [K06840]
- SEMA3B (110577626): semaphorin 3 [K06840]
- SEMA3C (110579844): semaphorin 3 [K06840]
- SEMA3E (110579935): semaphorin 3 [K06840]
- SEMA3D (110580017): semaphorin 3 [K06840]
- SEMA3A (110580028): semaphorin 3 [K06840]
- SEMA3G (110584784): semaphorin 3 [K06840]
- SEMA5B (110582485): semaphorin 5 [K06841]
- SEMA5A (110591577): semaphorin 5 [K06841]
- SEMA6C (110578520): semaphorin 6 [K06842]
- SEMA6D (110583807): semaphorin 6 [K06842]
- SEMA6A (110590925): semaphorin 6 [K06842]
- SEMA6B (110594063): semaphorin 6 [K06842]
- NTN1 (110584639): netrin 1 [K06843]
- NTN3 (110588023): netrin 3 [K06844]
- NTN4 (110578021): netrin 4 [K06845]
- 110575329: tyrosine-protein phosphatase non-receptor type 11-like [K07293; EC 3.1.3.48]
- PTPN11 (110588209): tyrosine-protein phosphatase non-receptor type 11 isoform X1 [K07293; EC 3.1.3.48]
- NCK1 (110570727): NCK adaptor protein 1 [K07365]
- 110585770: NCK adaptor protein 1 [K07365]
- ABLIM2 (110569705): actin-binding LIM protein [K07520]
- ABLIM1 (110589635): actin-binding LIM protein [K07520]
- ABLIM3 (110590020): actin-binding LIM protein [K07520]
- UNC5C (110572123): netrin receptor unc-5 [K07521]
- UNC5D (110573074): netrin receptor unc-5 [K07521]
- UNC5A (110588341): netrin receptor unc-5 [K07521]
- UNC5B (110589137): netrin receptor unc-5 [K07521]
- NTNG1 (110580616): netrin-G1 [K07522]
- LRRC4C (110575735): netrin-G1 ligand [K07523]
- RGS3 (110581842): regulator of G-protein signalling 3 [K07524]
- NGEF (110580693): neuronal guanine nucleotide exchange factor [K07525]
- SRGAP1 (110570586): SLIT-ROBO Rho GTPase activating protein [K07526]
- SRGAP2 (110577283): SLIT-ROBO Rho GTPase activating protein [K07526]
- SRGAP3 (110584965): SLIT-ROBO Rho GTPase activating protein [K07526]
- FES (110572385): tyrosine-protein kinase Fes/Fps [K07527; EC 2.7.10.2]
- DPYSL2 (110588646): dihydropyrimidinase-related protein 2 [K07528]
- RHOD (110576026): Ras homolog gene family, member D [K07530]
- RND1 (110593612): Rho family GTPase 1 [K07531]
- ARHGEF12 (110586254): rho guanine nucleotide exchange factor 12 isoform X1 [K07532]
- KRAS (110580861): GTPase KRas isoform X1 [K07827]
- NRAS (110580342): GTPase NRas [K07828]
- RRAS (110572880): ras-related protein R-Ras isoform X1 [K07829]
- RAC2 (110578113): ras-related C3 botulinum toxin substrate 2 [K07860]
- RAC3 (110572418): ras-related C3 botulinum toxin substrate 3 [K07861]
- CXCL12 (110589684): stromal cell-derived factor 1 isoform X1 [K10031]
- SHH (110579735): sonic hedgehog [K11988]
- MYL5 (110569766): myosin light chain 5 [K12753]
- MYL9 (110579699): myosin regulatory light polypeptide 9 isoform X1 [K12755]
- 110572597: myosin regulatory light chain 12A-like [K12757]
- 110576827: myosin regulatory light chain 12B [K12757]
- 110576828: myosin regulatory light polypeptide 9 [K12757]
- 110587287: myosin regulatory light chain 12B-like isoform X1 [K12757]
- BMPR1B (110572124): bone morphogenetic protein receptor type-1B [K13578; EC 2.7.11.30]
- LRRC4 (110589065): netrin-G2 ligand [K16351]
- NTNG2 (110581606): netrin-G2 [K16359]
- BMP7 (110569919): bone morphogenetic protein 7 isoform X1 [K16621]
- NFATC2 (110576691): nuclear factor of activated T-cells, cytoplasmic 2 [K17332]
- NFATC3 (110594240): nuclear factor of activated T-cells, cytoplasmic 3 isoform X1 [K17333]
- NFATC4 (110585196): nuclear factor of activated T-cells, cytoplasmic 4 isoform X1 [K17334]
- ROCK2 (110587399): rho-associated protein kinase 2 [K17388; EC 2.7.11.39]
- PRKCZ (110574610): protein kinase C zeta type [K18952; EC 2.7.11.13]
- NCK2 (110572069): NCK adaptor protein 2 [K19862]
- GDF7 (110587450): growth/differentiation factor 7 [K20013]
- BOC (110582488): brother of CDO [K20020]
- RGMA (110572274): repulsive guidance molecule A [K23096]
